Trehalose biosynthesis in Natronobacterium gregoryi SP2

Class: Glycan biosynthesis. Proteins placed by automatic annotation (unreviewed entries).

Member: trehalose-phosphatase (EC 3.1.3.12). Genes: Natgr_3347 (L0AN13)
  alpha,alpha-trehalose 6-phosphate + H2O = alpha,alpha-trehalose + phosphate [RHEA:23420]
